Organism: Davidia involucrata
Source: MapMan bin assignment (PLAZA 5.0)

Genes assigned to this bin (2):
- Dinv31810
- Dinv39486

MapMan bin: Protein biosynthesis > ribosome biogenesis > small ribosomal subunit (SSU) > SSU processome > pre-40S ribosomal subunit nuclear export > export factor (Ltv1)
Identifier: 17.1.3.2.2.1
Parent bin: Protein biosynthesis > ribosome biogenesis > small ribosomal subunit (SSU) > SSU processome > pre-40S ribosomal subunit nuclear export
